Oxidative phosphorylation - Ochrobactrum sp. MT180101
KEGG pathway ocr00190
Organism: Ochrobactrum sp. MT180101 (Prokaryotes > Bacteria > Alphaproteobacteria > Ochrobactrum)
Genes are placed on KEGG's reference pathway by orthology. The organism may not use every step.
Class: Metabolism > Energy metabolism

## Reactions
* Succinate + Quinone => Fumarate + Hydroquinone. Quinone + Succinate <=> Hydroquinone + Fumarate (R02164, EC 1.3.5.1). Catalysed by succinate dehydrogenase flavoprotein subunit: HGK82_11315; succinate dehydrogenase iron-sulfur subunit: HGK82_11310; succinate dehydrogenase cytochrome b subunit: sdhC (HGK82_11325); succinate dehydrogenase membrane anchor subunit: sdhD (HGK82_11320).
* Ubiquinone + NADH + H+ => Ubiquinol + NAD+. Ubiquinone + NADH + H+ + 4 H+ <=> Ubiquinol + NAD+ + 4 H+ (R11945, EC 7.1.1.2). Catalysed by NADH-quinone oxidoreductase subunit A: HGK82_04020; NADH-quinone oxidoreductase subunit B: HGK82_04025; NADH-quinone oxidoreductase subunit C: HGK82_04030; NADH-quinone oxidoreductase subunit D: HGK82_04040; NADH-quinone oxidoreductase subunit E: HGK82_04045; NADH-quinone oxidoreductase subunit F: nuoF (HGK82_04050); NADH-quinone oxidoreductase subunit G: HGK82_04055; NADH-quinone oxidoreductase subunit H: nuoH (HGK82_04060); NADH-quinone oxidoreductase subunit I: nuoI (HGK82_04065); NADH-quinone oxidoreductase subunit J: HGK82_04070; NADH-quinone oxidoreductase subunit K: nuoK (HGK82_04075); NADH-quinone oxidoreductase subunit L: nuoL (HGK82_04080); NADH-quinone oxidoreductase subunit M: HGK82_04085; NADH-quinone oxidoreductase subunit N: nuoN (HGK82_04090).

## Other genes on the map
* HGK82_19895: NAD(P)/FAD-dependent oxidoreductase [K03885; EC 1.6.5.9]
* petA (HGK82_08325): ubiquinol-cytochrome c reductase iron-sulfur subunit [K00411; EC 7.1.1.8]
* HGK82_08320: cytochrome b N-terminal domain-containing protein [K00412]
* HGK82_08315: cytochrome c1 [K00413]
* HGK82_02190: protoheme IX farnesyltransferase [K02257; EC 2.5.1.141]
* HGK82_12655: cytochrome o ubiquinol oxidase subunit IV [K02300]
* HGK82_02205: cytochrome c oxidase subunit 3 [K02276; EC 7.1.1.9]
* ctaD (HGK82_02185): cytochrome c oxidase subunit I [K02274; EC 7.1.1.9]
* coxB (HGK82_02180): cytochrome c oxidase subunit II [K02275; EC 7.1.1.9]
* HGK82_02200: cytochrome c oxidase assembly protein [K02258]
* HGK82_03690: COX15/CtaA family protein [K02259; EC 1.17.99.9]
* ccoN (HGK82_01625): cytochrome-c oxidase, cbb3-type subunit I [K00404; EC 7.1.1.9]
* ccoO (HGK82_01620): cytochrome-c oxidase, cbb3-type subunit II [K00405]
* HGK82_01615: CcoQ/FixQ family Cbb3-type cytochrome c oxidase assembly chaperone [K00407]
* ccoP (HGK82_01610): cytochrome-c oxidase, cbb3-type subunit III [K00406]
* cyoC (HGK82_12650): cytochrome o ubiquinol oxidase subunit III [K02299]
* cyoB (HGK82_12645): cytochrome o ubiquinol oxidase subunit I [K02298; EC 7.1.1.3]
* cyoA (HGK82_12640): ubiquinol oxidase subunit II [K02297; EC 7.1.1.3]
* HGK82_20185: cytochrome ubiquinol oxidase subunit I [K00425; EC 7.1.1.7]
* cydB (HGK82_20190): cytochrome d ubiquinol oxidase subunit II [K00426; EC 7.1.1.7]
* cydX (HGK82_20195): cytochrome bd-I oxidase subunit CydX [K00424; EC 7.1.1.7]
* HGK82_12475: cytochrome c family protein [K08738]
* HGK82_17850: cytochrome c family protein [K08738]
* HGK82_10520: F0F1 ATP synthase subunit alpha [K02111; EC 7.1.2.2, 7.2.2.1]
* atpD (HGK82_10510): F0F1 ATP synthase subunit beta [K02112; EC 7.1.2.2, 7.2.2.1]
* HGK82_10515: F0F1 ATP synthase subunit gamma [K02115]
* HGK82_10525: F0F1 ATP synthase subunit delta [K02113]
* HGK82_10505: F0F1 ATP synthase subunit epsilon [K02114]
* HGK82_01780: F0F1 ATP synthase subunit A [K02108]
* HGK82_03620: F0F1 ATP synthase subunit A [K02108]
* HGK82_01790: F0F1 ATP synthase subunit B [K02109]
* HGK82_01795: F0F1 ATP synthase subunit B [K02109]
* HGK82_01785: F0F1 ATP synthase subunit C [K02110]
* HGK82_09945: inorganic diphosphatase [K01507; EC 3.6.1.1]
* ppa (HGK82_11140): inorganic diphosphatase [K01507; EC 3.6.1.1]
* HGK82_03475: RNA degradosome polyphosphate kinase [K00937; EC 2.7.4.1]
* ppk2 (HGK82_01180): polyphosphate kinase 2 [K22468; EC 2.7.4.34]

## Compounds on the reference map, across all species
H2O; ATP; NAD+; NADH; Oxygen; ADP; Orthophosphate; Diphosphate; Succinate; H+; Fumarate; Triphosphate

## Modules complete in this genome
* Cytochrome c oxidase, cbb3-type (M00156)
* Cytochrome bd ubiquinol oxidase (M00153)
* NADH:quinone oxidoreductase, prokaryotes (M00144)
* Succinate dehydrogenase, prokaryotes (M00149)
* Cytochrome bc1 complex respiratory unit (M00151)
* Cytochrome c oxidase, prokaryotes (M00155)
* Cytochrome o ubiquinol oxidase (M00417)
* F-type ATPase, prokaryotes and chloroplasts (M00157)
